Organism: Phytophthora palmivora. Proteins placed by automatic annotation (unreviewed entries).

Sub-pathway: L-methionine from S-methyl-5-thio-alpha-D-ribose 1-phosphate
Step 1 of 6: S-methyl-5-thioribose-1-phosphate isomerase (EC 5.3.1.23). Genes: PHPALM_29397 (A0A2P4X7P6)
  5-(methylsulfanyl)-alpha-D-ribose 1-phosphate = 5-(methylsulfanyl)-D-ribulose 1-phosphate [RHEA:19989]

Pathway: L-methionine biosynthesis via salvage pathway (amino-acid biosynthesis) in Phytophthora palmivora.
